A KEGG organism pathway
Organism: Cebus imitator (Panamanian white-faced capuchin) (Eukaryotes > Animals > Mammals > Primates)
Genes are placed on KEGG's reference pathway by orthology. The organism may not use every step.

Interactions and regulation (reference wiring, genes placed by orthology)
Key: -> activation, -| inhibition, => induced expression, =| repressed expression, --- binding, -+- dissociation, ..> indirect effect, -/- lost interaction, ... state change.
TLR4 -> TICAM1 (indirect effect)
TICAM1 => IFNB1; CCL5; CCL2 (indirect effect)
IFNG -> IFNGR1/IFNGR2
IFNGR1/IFNGR2 -> NOS2 (indirect effect)
TNF -> TNFRSF1A
TNFRSF1A -> NOS2 (indirect effect)
the complex of TLR6 + 108282777 [TLR2] -> MYD88
MYD88 -> IRAK1/IRAK4
MYD88 -> NOS2 (indirect effect)
IRAK1/IRAK4 -> TRAF6
TRAF6 -> MAP2K4; IKBKG/CHUK/IKBKB (indirect effect)
TRAF6 -> MAPK1/MAPK3; MAPK11 group (MAPK11, MAPK12, MAPK13, MAPK14) (phosphorylation, indirect effect)
MAP2K4 -> MAPK8/MAPK9/MAPK10 (phosphorylation)
MAPK8/MAPK9/MAPK10 -> FOS/JUN (phosphorylation)
FOS/JUN => IFNB1; CCL5; CCL2; TNF; IL12A/IL12B; IL6; CXCL8; CCL3L3
MAPK11 group -> FOS/JUN
MAPK11 group -> PPP2R1A group (PPP2R1A, PPP2R1B, PPP2R2B, PPP2R2D, PPP2R2C, PPP2R2A, PPP2CA, PPP2CB) (indirect effect)
PPP2R1A group -| IRAK1/IRAK4 (dephosphorylation)
MAPK1/MAPK3 -> FOS/JUN
IKBKG/CHUK/IKBKB phosphorylates NFKBIA
NFKBIA -+- NFKB1/RELA
NFKB1/RELA -> PPP2R1A group
NFKB1/RELA => IL1B
108315287 [TLR9] -> MYD88
CALR -| C1QA/C1QB/C1QC
IL10 -| NOS2 (indirect effect)
TGFB1/TGFB2/TGFB3 -| NOS2 (indirect effect)
108318275 [ACE] -| KNG1
KNG1 -> BDKRB2
BDKRB2 -> GNAQ group (GNAQ, GNA11, GNA14, GNA15)
GNAQ group -> PLCB1 group (PLCB1, PLCB4, PLCB2, PLCB3) (indirect effect)
GNAI3 group (GNAI3, GNAI1, GNAI2, GNAO1) -> PLCB1 group (indirect effect)
GNAS group (GNAS, GNAL, 108285920 [GNAS], 108298696 [GNAS]) -> ADCY1 (indirect effect)
PIK3R2 group (PIK3R2, PIK3R1, PIK3R3, PIK3CD, PIK3CA, PIK3CB) -> AKT2/AKT1/AKT3 via Phosphatidylinositol-3,4,5-trisphosphate
FASLG/108305379 [TNFSF6] -> FAS
FAS -> FADD
FADD -> CASP8
FADD --- CFLAR
CFLAR -| CASP8
TNFRSF1A -> FADD (indirect effect)
the complex of TGFBR1 + TGFBR2 -> SMAD2 (phosphorylation)
SMAD2 => SERPINE1
FAS -> CASP8 (indirect effect)
CASP8 -> NFKBIA (indirect effect)
NFKB1/RELA => IL2
the complex of 108291083 [TRBV]/108291134 [TRBV]/108291137 [TRBV] + CD3D group (CD3D, CD3E, CD3G, CD247) -> CASP8 (indirect effect)

Genes
PIK3CD (108286022): phosphatidylinositol 4,5-bisphosphate 3-kinase catalytic subunit delta isoform isoform X1 [K00922; EC 2.7.1.153]
PIK3CA (108287732): phosphatidylinositol 4,5-bisphosphate 3-kinase catalytic subunit alpha isoform [K00922; EC 2.7.1.153]
PIK3CB (108300786): phosphatidylinositol 4,5-bisphosphate 3-kinase catalytic subunit beta isoform isoform X1 [K00922; EC 2.7.1.153]
108318275: angiotensin-converting enzyme isoform X1 [K01283; EC 3.4.15.1]
FADD (108294124): FAS-associated death domain protein [K02373]
NFKB1 (108289254): nuclear factor NF-kappa-B p105 subunit isoform X1 [K02580]
PIK3R2 (108284538): phosphatidylinositol 3-kinase regulatory subunit beta [K02649]
PIK3R1 (108295514): phosphatidylinositol 3-kinase regulatory subunit alpha isoform X1 [K02649]
PIK3R3 (108312772): phosphatidylinositol 3-kinase regulatory subunit gamma isoform X1 [K02649]
TNF (108299857): tumor necrosis factor [K03156]
TNFRSF1A (108316345): tumor necrosis factor receptor superfamily member 1A [K03158]
TRAF6 (108305750): TNF receptor-associated factor 6 isoform X1 [K03175; EC 2.3.2.27]
PPP2R1A (108286254): serine/threonine-protein phosphatase 2A 65 kDa regulatory subunit A alpha isoform [K03456]
PPP2R1B (108295463): serine/threonine-protein phosphatase 2A 65 kDa regulatory subunit A beta isoform isoform X1 [K03456]
KNG1 (108311051): kininogen-1 [K03898]
BDKRB2 (108304114): B2 bradykinin receptor [K03916]
SERPINE1 (108307962): plasminogen activator inhibitor 1 [K03982]
C1QA (108308622): complement C1q subcomponent subunit A [K03986]
C1QB (108308624): complement C1q subcomponent subunit B [K03987]
C1QC (108308623): complement C1q subcomponent subunit C [K03988]
C3 (108304218): complement C3 isoform X1 [K03990]
PPP2R2B (108292377): serine/threonine-protein phosphatase 2A 55 kDa regulatory subunit B beta isoform isoform X1 [K04354]
PPP2R2D (108292565): serine/threonine-protein phosphatase 2A 55 kDa regulatory subunit B delta isoform isoform X1 [K04354]
PPP2R2C (108311624): protein phosphatase 2, regulatory subunit B, gamma isoform X1 [K04354]
PPP2R2A (108312452): serine/threonine-protein phosphatase 2A 55 kDa regulatory subunit B alpha isoform isoform X3 [K04354]
MAPK1 (108296197): mitogen-activated protein kinase 1 [K04371; EC 2.7.11.24]
MAPK3 (108296669): mitogen-activated protein kinase 3 [K04371; EC 2.7.11.24]
FOS (108304440): proto-oncogene c-Fos [K04379]
PPP2CA (108307144): serine/threonine-protein phosphatase 2A catalytic subunit alpha isoform [K04382; EC 3.1.3.16]
PPP2CB (108309569): serine/threonine-protein phosphatase 2A catalytic subunit beta isoform [K04382; EC 3.1.3.16]
TGFBR2 (108299396): TGF-beta receptor type-2 isoform X1 [K04388; EC 2.7.11.30]
108305379: tumor necrosis factor ligand superfamily member 6-like [K04389]
FASLG (108305380): tumor necrosis factor ligand superfamily member 6 [K04389]
FAS (108290337): tumor necrosis factor receptor superfamily member 6 [K04390]
CASP8 (108315757): caspase-8 isoform X1 [K04398; EC 3.4.22.61]
MAP2K4 (108306463): dual specificity mitogen-activated protein kinase kinase 4 isoform X1 [K04430; EC 2.7.12.2]
MAPK8 (108286678): mitogen-activated protein kinase 8 isoform X1 [K04440; EC 2.7.11.24]
MAPK9 (108295228): mitogen-activated protein kinase 9 isoform X2 [K04440; EC 2.7.11.24]
MAPK10 (108315696): mitogen-activated protein kinase 10 isoform X1 [K04440; EC 2.7.11.24]
MAPK11 (108286818): mitogen-activated protein kinase 11 isoform X1 [K04441; EC 2.7.11.24]
MAPK12 (108286819): mitogen-activated protein kinase 12 isoform X1 [K04441; EC 2.7.11.24]
MAPK13 (108300002): mitogen-activated protein kinase 13 [K04441; EC 2.7.11.24]
MAPK14 (108300003): mitogen-activated protein kinase 14 isoform X1 [K04441; EC 2.7.11.24]
JUN (108314896): transcription factor AP-1 [K04448]
AKT2 (108285792): RAC-beta serine/threonine-protein kinase isoform X1 [K04456; EC 2.7.11.1]
AKT1 (108287186): RAC-alpha serine/threonine-protein kinase [K04456; EC 2.7.11.1]
AKT3 (108306856): RAC-gamma serine/threonine-protein kinase isoform X1 [K04456; EC 2.7.11.1]
CHUK (108306378): inhibitor of nuclear factor kappa-B kinase subunit alpha [K04467; EC 2.7.11.10]
SMAD2 (108305119): mothers against decapentaplegic homolog 2 [K04500]
IL1B (108318634): interleukin-1 beta [K04519]
GNAO1 (108285467): guanine nucleotide-binding protein G(o) subunit alpha isoform X1 [K04534]
GNAI3 (108283117): guanine nucleotide-binding protein G(i) subunit alpha [K04630]
GNAI1 (108300346): guanine nucleotide-binding protein G(i) subunit alpha-1 isoform X1 [K04630]
GNAI2 (108304747): guanine nucleotide-binding protein G(i) subunit alpha-2 [K04630]
GNAS (108285919): guanine nucleotide-binding protein G(s) subunit alpha isoform X5 [K04632]
108285920: neuroendocrine secretory protein 55 [K04632]
108298696: LOW QUALITY PROTEIN: guanine nucleotide-binding protein G(s) subunit alpha-like [K04632]
GNAL (108282501): guanine nucleotide-binding protein G(olf) subunit alpha [K04633]
GNAQ (108314366): guanine nucleotide-binding protein G(q) subunit alpha [K04634]
GNA11 (108288490): guanine nucleotide-binding protein subunit alpha-11 isoform X1 [K04635]
GNA14 (108314367): guanine nucleotide-binding protein subunit alpha-14 [K04636]
GNA15 (108288489): guanine nucleotide-binding protein subunit alpha-15 [K04637]
TGFBR1 (108303878): TGF-beta receptor type-1 isoform X1 [K04674; EC 2.7.11.30]
IFNG (108291791): interferon gamma [K04687]
CFLAR (108315748): CASP8 and FADD-like apoptosis regulator isoform X1 [K04724]
MYD88 (108289112): myeloid differentiation primary response protein MyD88 [K04729]
IRAK1 (108294753): interleukin-1 receptor-associated kinase 1 isoform X1 [K04730; EC 2.7.11.1]
IRAK4 (108305262): interleukin-1 receptor-associated kinase 4 isoform X1 [K04733; EC 2.7.11.1]
NFKBIA (108306065): NF-kappa-B inhibitor alpha [K04734]
RELA (108310400): transcription factor p65 isoform X2 [K04735]
IFNGR1 (108305706): interferon gamma receptor 1 isoform X1 [K05132]
IFNGR2 (108302512): interferon gamma receptor 2 isoform X1 [K05133]
IL6 (108303199): interleukin-6 isoform X1 [K05405]
IL12A (108284144): interleukin-12 subunit alpha [K05406]
CCL3L3 (108312132): C-C motif chemokine 3-like 1 [K05408]
IFNB1 (108296169): interferon beta [K05415]
IL12B (108285116): interleukin-12 subunit beta [K05425]
IL2 (108297648): interleukin-2 [K05429]
IL10 (108302085): interleukin-10 [K05443]
TICAM1 (108304274): TIR domain-containing adapter molecule 1 [K05842]
PLCB1 (108300913): 1-phosphatidylinositol 4,5-bisphosphate phosphodiesterase beta-1 isoform X1 [K05858; EC 3.1.4.11]
PLCB4 (108300966): 1-phosphatidylinositol 4,5-bisphosphate phosphodiesterase beta-4 isoform X2 [K05858; EC 3.1.4.11]
PLCB2 (108306142): 1-phosphatidylinositol 4,5-bisphosphate phosphodiesterase beta-2 isoform X1 [K05858; EC 3.1.4.11]
PLCB3 (108310295): 1-phosphatidylinositol 4,5-bisphosphate phosphodiesterase beta-3 isoform X1 [K05858; EC 3.1.4.11]
CD3D (108300597): T-cell surface glycoprotein CD3 delta chain isoform X1 [K06450]
CD3E (108300594): T-cell surface glycoprotein CD3 epsilon chain [K06451]
CD3G (108300596): T-cell surface glycoprotein CD3 gamma chain [K06452]
CD247 (108308316): T-cell surface glycoprotein CD3 zeta chain isoform X1 [K06453]
IKBKB (108316185): inhibitor of nuclear factor kappa-B kinase subunit beta isoform X1 [K07209; EC 2.7.11.10]
IKBKG (108298093): NF-kappa-B essential modulator isoform X1 [K07210]
ADCY1 (108301433): adenylate cyclase type 1 [K08041; EC 4.6.1.1]
CALR (108282029): calreticulin [K08057]
CXCL8 (108292201): interleukin-8 [K10030]
108282777: toll-like receptor 2 [K10159]
TLR4 (108286470): toll-like receptor 4 isoform X1 [K10160]
108315287: toll-like receptor 9 [K10161]
TLR6 (108303455): toll-like receptor 6 [K10169]
108291083: T-cell receptor beta chain V region [K10785]
108291134: T-cell receptor beta chain V region [K10785]
108291137: T-cell receptor beta chain V region [K10785]
CCL5 (108308410): C-C motif chemokine 5 [K12499]
NOS2 (108296912): nitric oxide synthase, inducible [K13241; EC 1.14.13.39]
TGFB1 (108285710): transforming growth factor beta-1 proprotein [K13375]
TGFB2 (108302657): transforming growth factor beta-2 proprotein isoform X1 [K13376]
TGFB3 (108304431): transforming growth factor beta-3 proprotein isoform X1 [K13377]
CCL2 (108308445): C-C motif chemokine 2 [K14624]

This pathway is Chagas disease - Cebus imitator (Panamanian white-faced capuchin).
KEGG pathway cimi05142
Class: Human Diseases > Infectious disease: parasitic
